NAD(+) biosynthesis in Teichococcus rhizosphaerae

Class: Cofactor biosynthesis. Proteins placed by automatic annotation (unreviewed entries).

Sub-pathway: deamido-NAD(+) from nicotinate D-ribonucleotide
Step 1 of 1: nicotinate-nucleotide adenylyltransferase (EC 2.7.7.18). Genes: nadD (CR162_19590, A0A2C6Z412)
  nicotinate beta-D-ribonucleotide + ATP + H(+) = deamido-NAD(+) + diphosphate [RHEA:22860]

Sub-pathway: NAD(+) from deamido-NAD(+) (L-Gln route)
Step 1 of 1: NAD(+) synthase (glutamine-hydrolyzing) (EC 6.3.5.1). Genes: nadE (CR162_15980, A0A2C7A7F9)
  deamido-NAD(+) + L-glutamine + ATP + H2O = L-glutamate + AMP + diphosphate + NAD(+) + H(+) [RHEA:24384]

Sub-pathway: iminoaspartate from L-aspartate (dehydrogenase route)
Step 1 of 1: aspartate dehydrogenase (EC 1.4.1.21). Genes: nadX (CR162_06805, A0A2C6Y422)
  L-aspartate + NADP(+) + H2O = oxaloacetate + NH4(+) + NADPH + H(+) [RHEA:11784]
  L-aspartate + NAD(+) + H2O = oxaloacetate + NH4(+) + NADH + H(+) [RHEA:11788]

Not placed at a step:
Other members. Genes: CR162_08405 (A0A2C7AEE1)
